Organism: Brachypodium distachyon
Source: PlantRegMap
Method: promoter motif matches that lie in conserved elements or pass the FunTFBS conservation filter

Targets with a functional binding site (FunTFBS) (173):
Bradi1g01820, Bradi1g02050, Bradi1g02483, Bradi1g02630, Bradi1g03977, Bradi1g07620, Bradi1g08290, Bradi1g08627, Bradi1g10058, Bradi1g10720, Bradi1g12520, Bradi1g12543, Bradi1g12810, Bradi1g18420, Bradi1g18910, Bradi1g19900, Bradi1g21710, Bradi1g21720, Bradi1g21787, Bradi1g22940, Bradi1g23095, Bradi1g27080, Bradi1g30140, Bradi1g30867, Bradi1g32200,
Bradi1g35322, Bradi1g35720, Bradi1g36032, Bradi1g37480, Bradi1g38100, Bradi1g38183, Bradi1g39290, Bradi1g43291, Bradi1g45240, Bradi1g45747, Bradi1g46180, Bradi1g48780, Bradi1g50100, Bradi1g50881, Bradi1g51880, Bradi1g51890, Bradi1g51980, Bradi1g52110, Bradi1g55230, Bradi1g55535, Bradi1g57285, Bradi1g59270, Bradi1g59890, Bradi1g62220, Bradi1g62440,
Bradi1g65900, Bradi1g68440, Bradi1g69890, Bradi1g70170, Bradi1g73890, Bradi1g76046, Bradi1g77840, Bradi1g78310, Bradi1g78350, Bradi1g78690, Bradi2g01330, Bradi2g01960, Bradi2g04790, Bradi2g07110, Bradi2g09910, Bradi2g11420, Bradi2g12960, Bradi2g14132, Bradi2g16357, Bradi2g16364, Bradi2g17210, Bradi2g20270, Bradi2g22215, Bradi2g22220, Bradi2g25380,
Bradi2g25600, Bradi2g26010, Bradi2g28095, Bradi2g29110, Bradi2g35720, Bradi2g39377, Bradi2g40120, Bradi2g40800, Bradi2g44340, Bradi2g47347, Bradi2g47810, Bradi2g50540, Bradi2g56767, Bradi2g58415, Bradi2g61882, Bradi3g00550, Bradi3g00852, Bradi3g02087, Bradi3g02665, Bradi3g02980, Bradi3g02990, Bradi3g03391, Bradi3g04360, Bradi3g05150, Bradi3g05900,
Bradi3g09340, Bradi3g10342, Bradi3g10770, Bradi3g16340, Bradi3g18971, Bradi3g19810, Bradi3g20150, Bradi3g20853, Bradi3g27240, Bradi3g27770, Bradi3g29390, Bradi3g29476, Bradi3g29840, Bradi3g29847, Bradi3g30800, Bradi3g31850, Bradi3g34245, Bradi3g34278, Bradi3g34540, Bradi3g35640, Bradi3g36630, Bradi3g38260, Bradi3g40540, Bradi3g41470, Bradi3g41993,
Bradi3g42884, Bradi3g49823, Bradi3g54491, Bradi3g54840, Bradi3g56340, Bradi3g59350, Bradi3g59815, Bradi4g01140, Bradi4g01325, Bradi4g01930, Bradi4g08887, Bradi4g08930, Bradi4g12060, Bradi4g14953, Bradi4g17223, Bradi4g22216, Bradi4g27170, Bradi4g29700, Bradi4g30760, Bradi4g33780, Bradi4g34650, Bradi4g34722, Bradi4g34820, Bradi4g36530, Bradi4g36680,
Bradi4g37318, Bradi4g38080, Bradi4g38570, Bradi4g38580, Bradi4g38591, Bradi4g39130, Bradi4g42915, Bradi4g44085, Bradi4g45247, Bradi5g03882, Bradi5g09010, Bradi5g16050, Bradi5g18525, Bradi5g19950, Bradi5g20290, Bradi5g21510, Bradi5g21612, Bradi5g21740, Bradi5g24565, Bradi5g24670, Bradi5g25310, Bradi5g25767, Bradi5g26711

Targets with a motif in a conserved element (501):
Bradi2g56145, Bradi1g20140, Bradi2g47474, Bradi2g44350, Bradi2g47675, Bradi3g34670, Bradi2g09060, Bradi2g14270, Bradi1g44213, Bradi2g13102, Bradi2g18170, Bradi1g05741, Bradi3g18885, Bradi2g34540, Bradi3g16250, Bradi4g02140, Bradi1g24100, Bradi1g23590, Bradi4g43937, Bradi2g05900, Bradi2g11540, Bradi5g13800, Bradi4g08470, Bradi1g05789, Bradi2g18640,
Bradi4g05370, Bradi1g49630, Bradi1g07540, Bradi2g02810, Bradi4g02473, Bradi4g21743, Bradi5g16320, Bradi1g10470, Bradi1g07840, Bradi3g55912, Bradi4g02380, Bradi5g23854, Bradi1g58471, Bradi3g36610, Bradi1g67280, Bradi5g13790, Bradi2g48640, Bradi3g33100, Bradi2g45790, Bradi1g00517, Bradi2g57240, Bradi1g60291, Bradi2g58160, Bradi1g39212, Bradi2g09350,
Bradi1g72915, Bradi2g09340, Bradi2g52362, Bradi1g20690, Bradi5g20940, Bradi2g37420, Bradi1g68140, Bradi5g10960, Bradi2g09370, Bradi2g61120, Bradi1g06350, Bradi2g10340, Bradi4g37390, Bradi4g00100, Bradi1g46450, Bradi3g04960, Bradi1g13440, Bradi1g77217, Bradi1g21620, Bradi2g59480, Bradi1g49590, Bradi2g58000, Bradi3g16400, Bradi1g12900, Bradi3g16040,
Bradi3g52790, Bradi5g24950, Bradi3g46737, Bradi1g07441, Bradi3g05233, Bradi2g53235, Bradi1g36067, Bradi2g49680, Bradi2g57837, Bradi2g57250, Bradi2g16070, Bradi3g01515, Bradi3g53820, Bradi3g13300, Bradi1g03880, Bradi2g16965, Bradi3g06717, Bradi2g14260, Bradi1g05791, Bradi4g10710, Bradi3g37175, Bradi5g01240, Bradi1g75120, Bradi4g04720, Bradi2g56520,
Bradi1g24325, Bradi5g18670, Bradi1g45220, Bradi1g11423, Bradi1g03510, Bradi2g09860, Bradi4g43933, Bradi5g26700, Bradi1g58271, Bradi2g05700, Bradi1g66280, Bradi2g10480, Bradi2g30960, Bradi2g44090, Bradi1g66710, Bradi2g29010, Bradi5g00640, Bradi2g27326, Bradi2g06550, Bradi4g39137, Bradi2g35467, Bradi1g32454, Bradi4g16840, Bradi1g67965, Bradi2g56676,
Bradi1g09090, Bradi4g29795, Bradi5g23821, Bradi2g07852, Bradi2g25017, Bradi5g16540, Bradi3g07690, Bradi5g18397, Bradi2g55160, Bradi1g34335, Bradi4g06930, Bradi1g58360, Bradi4g01945, Bradi2g08460, Bradi1g10400, Bradi1g32455, Bradi1g59880, Bradi1g60910, Bradi1g67286, Bradi2g12950, Bradi2g41550, Bradi3g60658, Bradi3g32960, Bradi2g03170, Bradi2g41285,
Bradi1g35090, Bradi4g19734, Bradi4g07997, Bradi2g37410, Bradi3g40590, Bradi3g36906, Bradi2g33630, Bradi1g64430, Bradi3g31480, Bradi3g44250, Bradi3g03938, Bradi2g19230, Bradi1g05775, Bradi1g19800, Bradi2g48130, Bradi2g54777, Bradi3g55614, Bradi4g25936, Bradi1g60710, Bradi1g45565, Bradi2g13108, Bradi3g07060, Bradi2g04270, Bradi1g50490, Bradi4g29286,
Bradi1g48813, Bradi2g27400, Bradi5g08200, Bradi2g50740, Bradi1g14117, Bradi1g77140, Bradi1g27715, Bradi1g21490, Bradi3g19077, Bradi3g59290, Bradi3g45403, Bradi1g64850, Bradi3g40679, Bradi2g05545, Bradi2g56620, Bradi2g19480, Bradi1g02000, Bradi4g07410, Bradi5g23839, Bradi2g56671, Bradi1g13640, Bradi1g50370, Bradi3g40170, Bradi3g05260, Bradi1g58480,
Bradi2g12130, Bradi2g54080, Bradi1g28216, Bradi1g64360, Bradi1g20540, Bradi2g34660, Bradi4g07580, Bradi1g21880, Bradi1g60010, Bradi1g48520, Bradi2g02021, Bradi4g00980, Bradi1g52580, Bradi3g37187, Bradi2g57190, Bradi1g20750, Bradi4g27607, Bradi2g32910, Bradi4g28430, Bradi2g46477, Bradi4g31166, Bradi1g03440, Bradi1g24270, Bradi3g39070, Bradi1g18960,
Bradi1g05950, Bradi3g03949, Bradi4g03121, Bradi3g58937, Bradi1g15660, Bradi1g59030, Bradi2g46716, Bradi5g22570, Bradi4g31740, Bradi2g03427, Bradi2g37750, Bradi5g08510, Bradi2g05140, Bradi3g50930, Bradi4g34800, Bradi2g09730, Bradi2g13640, Bradi1g49750, Bradi1g07511, Bradi2g42440, Bradi2g31620, Bradi4g27820, Bradi4g17462, Bradi3g41651, Bradi1g26420,
Bradi4g02440, Bradi4g27100, Bradi3g10300, Bradi1g05805, Bradi1g04120, Bradi3g34320, Bradi2g37650, Bradi3g46170, Bradi5g10650, Bradi5g15700, Bradi2g54745, Bradi5g13537, Bradi1g24680, Bradi5g03950, Bradi2g35180, Bradi4g40540, Bradi1g31837, Bradi2g62510, Bradi4g12200, Bradi3g21588, Bradi5g17900, Bradi1g03450, Bradi3g59950, Bradi1g35697, Bradi1g23770,
Bradi5g09720, Bradi1g13950, Bradi2g59220, Bradi3g18887, Bradi2g20961, Bradi2g07370, Bradi3g33070, Bradi4g13720, Bradi4g39370, Bradi3g48560, Bradi5g01235, Bradi4g29110, Bradi3g33200, Bradi1g64255, Bradi2g51830, Bradi3g03250, Bradi2g16282, Bradi3g08430, Bradi1g19390, Bradi3g42030, Bradi3g05270, Bradi2g23500, Bradi3g40460, Bradi4g40270, Bradi1g12510,
Bradi3g18418, Bradi3g27342, Bradi4g34240, Bradi2g47590, Bradi3g54360, Bradi1g59580, Bradi1g05757, Bradi5g23410, Bradi3g27339, Bradi2g47155, Bradi3g15077, Bradi3g46760, Bradi3g42560, Bradi4g19732, Bradi1g69720, Bradi1g03710, Bradi5g23857, Bradi1g05807, Bradi1g74060, Bradi1g29090, Bradi4g37030, Bradi3g26710, Bradi1g45644, Bradi4g39330, Bradi2g52790,
Bradi1g10416, Bradi3g27286, Bradi1g17380, Bradi2g40670, Bradi1g55166, Bradi1g09177, Bradi5g25970, Bradi3g10967, Bradi2g15540, Bradi4g40507, Bradi1g22960, Bradi1g68180, Bradi1g65010, Bradi3g50360, Bradi1g22820, Bradi3g46130, Bradi2g13800, Bradi2g09450, Bradi5g09790, Bradi5g13550, Bradi1g05769, Bradi1g27120, Bradi2g11940, Bradi4g44190, Bradi3g50800,
Bradi2g07380, Bradi2g54390, Bradi4g35253, Bradi2g04810, Bradi2g58040, Bradi2g60140, Bradi2g61830, Bradi3g52110, Bradi2g34580, Bradi1g48056, Bradi1g36050, Bradi1g20150, Bradi1g32451, Bradi1g25990, Bradi2g04117, Bradi1g05750, Bradi2g56706, Bradi2g22045, Bradi2g02600, Bradi2g03340, Bradi1g69725, Bradi2g44035, Bradi4g28920, Bradi2g05740, Bradi2g42030,
Bradi1g31337, Bradi1g66597, Bradi1g51170, Bradi3g27780, Bradi1g12690, Bradi4g36236, Bradi2g27350, Bradi2g47160, Bradi3g55780, Bradi2g18200, Bradi5g24410, Bradi1g29287, Bradi1g57560, Bradi3g24417, Bradi5g10959, Bradi4g39870, Bradi3g33431, Bradi1g70080, Bradi2g52000, Bradi2g51050, Bradi1g10047, Bradi1g46602, Bradi1g23890, Bradi1g10140, Bradi2g15350,
Bradi3g08220, Bradi3g41510, Bradi1g57070, Bradi1g07890, Bradi5g14540, Bradi5g09657, Bradi1g28080, Bradi4g34250, Bradi2g57423, Bradi3g41240, Bradi4g03490, Bradi4g16290, Bradi4g29050, Bradi2g46030, Bradi2g34980, Bradi5g23867, Bradi2g05705, Bradi2g19580, Bradi1g31370, Bradi2g56060, Bradi2g46070, Bradi1g68150, Bradi2g59083, Bradi3g41007, Bradi2g05710,
Bradi2g46527, Bradi2g04590, Bradi4g35990, Bradi4g07172, Bradi2g45750, Bradi5g24960, Bradi2g34785, Bradi3g51090, Bradi1g78086, Bradi1g42680, Bradi2g55270, Bradi3g01230, Bradi1g05772, Bradi1g13160, Bradi1g32170, Bradi1g68435, Bradi1g32453, Bradi2g51760, Bradi1g39214, Bradi2g40660, Bradi1g46030, Bradi1g05743, Bradi1g39199, Bradi4g32920, Bradi1g05731,
Bradi1g09250, Bradi2g21040, Bradi4g21050, Bradi3g24414, Bradi2g46050, Bradi3g36310, Bradi2g17390, Bradi1g39192, Bradi1g10560, Bradi2g51530, Bradi1g36180, Bradi3g47127, Bradi3g30480, Bradi4g11101, Bradi2g57170, Bradi2g50210, Bradi3g29000, Bradi1g39216, Bradi3g40640, Bradi1g58087, Bradi3g16730, Bradi1g71500, Bradi1g05776, Bradi2g56557, Bradi2g46460,
Bradi2g13720, Bradi4g01270, Bradi2g33417, Bradi2g08930, Bradi2g01620, Bradi1g37898, Bradi1g66660, Bradi5g23874, Bradi3g08127, Bradi1g15295, Bradi1g08000, Bradi2g34640, Bradi3g51840, Bradi1g56000, Bradi2g31870, Bradi1g27027, Bradi2g04130, Bradi1g75860, Bradi1g62666, Bradi3g27335, Bradi1g56990, Bradi2g49280, Bradi3g18421, Bradi3g18180, Bradi3g54530,
Bradi4g11320

Regulon: Bradi1g49980 targets
